Tricin biosynthesis

Organism: Manihot esculenta
Source: Plant Reactome R-MES-9609573; GO: flavonoid biosynthetic process (GO:0009813)

Inferred computationally, by protein orthology, from the curated rice pathway; names of forms and residue numbers follow that pathway's proteins.

Part of: Secondary metabolism

Steps (the source gives no order; links and order are inferred where one step's product is used by another):

Reaction 1: Desaturation of Naringenin
Equation: naringenin + 2OG + O2 → apigenin + SUCCA + H2O + CO2
Takes place in: cytosol
Catalysed by: Homologues of CYP93G1, flavone synthase activity (EC 1.14.20.5)
Where:
  naringenin = (S)-naringenin
  2OG = 2-oxoglutarate(2-)
  SUCCA = succinate(2-)
  Homologues of CYP93G1 = any of LOC110613186, LOC110625897
Leads to: step 2

Reaction 2: Conversion of apigenein to luteolin
Equation: NADPH + apigenin + O2 → H2O + luteolin + NADP+
Takes place in: cytosol

Reaction 3: Conversion of chrysoeriol to selgin
Equation: Chrysoeriol + O2 + NADPH → H2O + Selgin + NADP+
Takes place in: cytosol
Catalysed by: LOC110617654 [endoplasmic reticulum membrane], flavonoid 3'-monooxygenase activity (EC 1.14.14.82)
Where:
  Chrysoeriol = 4',5,7-trihydroxy-3'-methoxyflavone
  Selgin = 3'-O-methyltricetin

Participating genes (3): LOC110613186, LOC110617654, LOC110625897